Hypericibacter-adhaerens (paromita98/RECONSTRUCTION-OF-GENOME-SCALE-METABOLIC-MODEL): L-aspartate degradation II (aerobic)
Organism: Hypericibacter adhaerens
4 reactions and 3 genes.

1. L-Glutamate:ammonia ligase (ADP-forming), EC 6.3.1.2
   NH3 + ATP + L-Glutamate → Phosphate + H+ + ADP + L-Glutamine  (cytosol)
   Genes: NZ_CP042582_1_1988058_1989338 or NZ_CP042582_1_2635622_2637013

2. L-Aspartate ammonia-lyase, EC 4.3.1.1
   L-Aspartate → NH3 + Fumarate  (cytosol)
   Genes: NZ_CP042582_1_1360996_1359605

3. glutamine synthetase, putative, EC 6.3.1.2
   NH3 + ATP + Undecaprenyl-diphospho-N-acetylmuramoyl-(N-acetylglucosamine)-L-alanyl-D-glutamyl-L-lysyl-D-alanyl-D-alanine → Phosphate + H+ + ADP + Undecaprenyl-diphospho-N-acetylmuramoyl-(N-acetylglucosamine)-L-alanyl-D-glutaminyl-L-lysyl-D-alanyl-D-alanine  (cytosol)
   Genes: NZ_CP042582_1_1988058_1989338 or NZ_CP042582_1_2635622_2637013

4. glutamine synthetase, putative, EC 6.3.1.2
   NH3 + ATP + Undecaprenyl-diphospho-N-acetylmuramoyl--N-acetylglucosamine-L-ala-D-glu-meso-2-6-diaminopimeloyl-D-ala-D-ala → Phosphate + H+ + ADP + Undecaprenyl-diphospho-N-acetylmuramoyl-(N-acetylglucosamine)-L-alanyl-D-glutaminyl-meso-2,6-diaminopimeloyl-D-alanyl-D-alanine  (cytosol)
   Genes: NZ_CP042582_1_1988058_1989338 or NZ_CP042582_1_2635622_2637013